MapMan bin: Nucleotide metabolism > purines > catabolism > ureidoglycolate amidohydrolase
Species: Brassica napus
Database: MapMan bin assignment (PLAZA 5.0)
Identifier: 6.1.5.10
Parent bin: Nucleotide metabolism > purines > catabolism

Genes assigned to this bin (2):
- A06p47790
- C07p26210
